MapMan bin: Phytohormone action > abscisic acid > perception and signalling > receptor activities > cytoplasm-localized receptor complex
Species: Lactuca sativa
Database: MapMan bin assignment (PLAZA 5.0)
Identifier: 11.1.2.1.1
Parent bin: Phytohormone action > abscisic acid > perception and signalling > receptor activities
Child terms with annotated genes: Phytohormone action > abscisic acid > perception and signalling > receptor activities > cytoplasm-localized receptor complex > receptor component PYL/RCAR (13); Phytohormone action > abscisic acid > perception and signalling > receptor activities > cytoplasm-localized receptor complex > regulatory phosphatase component (5)

Phytohormone action > abscisic acid > perception and signalling > receptor activities > cytoplasm-localized receptor complex > receptor component PYL/RCAR (13):
Lsat_1_v5_gn_1_110180, Lsat_1_v5_gn_2_125581, Lsat_1_v5_gn_2_134680, Lsat_1_v5_gn_3_10421, Lsat_1_v5_gn_3_139520, Lsat_1_v5_gn_3_17760, Lsat_1_v5_gn_5_48780, Lsat_1_v5_gn_6_13301, Lsat_1_v5_gn_6_64620, Lsat_1_v5_gn_7_1400, Lsat_1_v5_gn_8_103121, Lsat_1_v5_gn_8_13081, Lsat_1_v5_gn_9_37560

Phytohormone action > abscisic acid > perception and signalling > receptor activities > cytoplasm-localized receptor complex > regulatory phosphatase component (5):
- Lsat_1_v5_gn_7_66420
- Lsat_1_v5_gn_4_94741
- Lsat_1_v5_gn_5_135600
- Lsat_1_v5_gn_1_37181
- Lsat_1_v5_gn_7_60561
